Oryzalide A biosynthesis

Organism: Oryza sativa Indica Group
Source: Plant Reactome R-OSI-9610720; GO: diterpene phytoalexin biosynthetic process (GO:0051502)

Inferred computationally, by protein orthology, from the curated rice pathway; names of forms and residue numbers follow that pathway's proteins.

Parent pathway: Secondary metabolism

Steps in order:

(1) ent-isokaurene biosynthesis
Reaction: ent-copalyl diphosphate → diphosphate + ent-isokaurene
Takes place in: plastid stroma
Catalyst: BGIOSGA006213, ent-isokaurene synthase activity
Where:
  ent-copalyl diphosphate = 5beta,9alpha,10alpha-labda-8(20),13-dien-15-yl diphosphate
Leads to: step 2

(2) ent-2alpha-hydroxyisokaurene biosynthesis
Reaction: NADPH + O2 + ent-isokaurene → H2O + NADP+ + ent-2α-hydroxyisokaurene
Takes place in: plastid stroma
Catalyst: BGIOSGA008468 [plastid membrane], ent-isokaurene C2-hydroxylase activity (EC 1.14.14.76)
Where:
  ent-2α-hydroxyisokaurene = 2beta-hydroxy-ent-isokaurene

Participating genes (2): BGIOSGA006213, BGIOSGA008468